A KEGG organism pathway
Organism: Opisthorchis viverrini (Southeast Asian liver fluke) (Eukaryotes > Animals > other Protostomes > Flatworms)
The steps and any description are KEGG's general ones. This genome's genes are matched to them by orthology.
Only part of this genome's gene assignments is listed here.

## Interactions and regulation (reference wiring, genes placed by orthology)
* Key: -> activation, -| inhibition, => induced expression, =| repressed expression, --- binding, -+- dissociation, ..> indirect effect, -/- lost interaction, ... state change.
* T265_15345 [LAMC1]/T265_11551 [LAMB1]/T265_10681 [LAMA1_2] -> T265_01999 [ITGA7]

## Genes
* T265_15345: hypothetical protein [K05635]
* T265_11551: hypothetical protein [K05636]
* T265_10681: hypothetical protein [K05637]
* T265_00078: hypothetical protein [K06236]
* T265_02612: hypothetical protein [K06237]
* T265_14854: hypothetical protein [K06259]
* T265_01999: hypothetical protein [K06583]
* T265_03975: hypothetical protein [K06584]
* T265_10413: hypothetical protein [K06584]

The pathway described above: ECM-receptor interaction - Opisthorchis viverrini (Southeast Asian liver fluke)
KEGG pathway ovi04512
Class: Environmental Information Processing > Signaling molecules and interaction
